EMBL GEMs Micromonospora pallida DSM 43817: Glycine, serine and threonine metabolism
Organism: Micromonospora pallida DSM 43817
3 reactions and 3 genes.
The model file names no subsystems; reactions are grouped by the subsystem or pathway that their identifiers have in BiGG, VMH, KEGG or MetaCyc, so a group may be only a fragment of its pathway.

- Betaine aldehyde + H2O + NAD+ -> Glycine betaine + 2 H+ + NADH in the cytosol. Betaine-aldehyde dehydrogenase (EC 1.2.1.8), encoded by WP_091652683.1.
- Hydrogen sulfide + L-Serine -> L-Cysteine + H2O in the cytosol. L-cysteine (EC 4.2.1.22), encoded by WP_091645081.1.
- Glycine + H+ + Lipoylprotein -> CO2 + S Aminomethyldihydrolipoylprotein in the cytosol. Glycine-cleavage complex (EC 1.4.4.2), encoded by WP_091641358.1.